Glycerolipid metabolism in unclassified Collinsella (metagenomic species pangenome msp_1436)
Subsystem of Gut microbiome atlas model msp_1436, a genome-scale metabolic model of unclassified Collinsella (metagenomic species pangenome msp_1436). It holds 11 reactions.
The model file names no subsystems; reactions are grouped by the subsystem or pathway that their identifiers have in BiGG, VMH, KEGG or MetaCyc, so a group may be only a fragment of its pathway.

1. Glycerol:NAD+ oxidoreductase, EC 1.1.1.6
   NADH + H+ + Glycerone -> NAD + Glycerol  (cytosol)

2. ATP:glycerol 3-phosphotransferase, EC 2.7.1.30
   ATP + Glycerol -> ADP + Glycerol-3-phosphate  (cytosol)

3. acyl-CoA:sn-glycerol-3-phosphate 1-O-acyltransferase, EC 2.3.1.15
   Glycerol-3-phosphate + Acyl-CoA -> CoA + 1-Acyl-sn-glycerol 3-phosphate  (cytosol)

4. 1-acylglycerol-3-phosphate O-acyltransferase, EC 2.3.1.51
   1-Acyl-sn-glycerol 3-phosphate + Acyl-CoA -> CoA + 1,2-diacyl-sn-glycerol 3-phosphate  (cytosol)

5. Glycerol:NAD+ oxidoreductase, EC 1.1.1.1, 1.1.1.2, 1.1.1.21, 1.1.1.72
   NADH + H+ + D-Glyceraldehyde -> NAD + Glycerol  (cytosol)

6. Glycerol:NADP+ oxidoreductase, EC 1.1.1.1, 1.1.1.2, 1.1.1.21, 1.1.1.72
   NADPH + H+ + D-Glyceraldehyde -> NADP + Glycerol  (cytosol)

7. Glycerol-ester acylhydrolase, EC 3.1.1.23, 3.1.1.79
   H2O + Glyceride -> Carboxylic acid + H+ + Glycerol  (cytosol)

8. ATP:1,2-diacylglycerol 3-phosphotransferase, EC 2.7.1.107
   ATP + 1,2-Diacyl-sn-glycerol -> ADP + 1,2-diacyl-sn-glycerol 3-phosphate  (cytosol)

9. UDPglucose:1,2-diacylglycerol 3-D-glucosyltransferase, EC 2.4.1.157
   UDP-glucose + 1,2-Diacyl-sn-glycerol <-> UDP + Glcbeta1->3acyl2Gro  (cytosol)

10. Diglucosyl diacylglycerol synthase, EC 2.4.1.-
   UDP-glucose + Glcbeta1->3acyl2Gro <-> UDP + Diglucosyl-diacylglycerol  (cytosol)

11. Phosphatidylglycerol:membrane-derived-oligosaccharide-D-glucose, EC 2.7.8.20
   Phosphatidylglycerol + Diglucosyl-diacylglycerol <-> 1,2-Diacyl-sn-glycerol + Glycerophosphoglycoglycerolipid  (cytosol)